L-phenylalanine biosynthesis in Celeribacter ethanolicus

Class: Amino-acid biosynthesis. Proteins placed by automatic annotation (unreviewed entries).

Sub-pathway: phenylpyruvate from prephenate
Step 1 of 1: prephenate dehydratase (EC 4.2.1.51). Genes: CEW89_10705 (A0A291GD47)
  prephenate + H(+) = 3-phenylpyruvate + CO2 + H2O [RHEA:21648]
